A KEGG organism pathway
Organism: Delftia tsuruhatensis (Prokaryotes > Bacteria > Betaproteobacteria > Delftia)
Genes are placed on KEGG's reference pathway by orthology. The organism may not use every step.

## Reactions
* L-Tryptophan => L-Formylkynurenine. L-Tryptophan + Oxygen <=> L-Formylkynurenine (R00678, EC 1.13.11.11). Catalysed by tryptophan 2,3-dioxygenase: BI380_13385, BI380_13430.
* L-Formylkynurenine => L-Kynurenine. L-Formylkynurenine + H2O <=> Formate + L-Kynurenine (R01959, EC 3.5.1.9). Catalysed by arylformamidase: BI380_01200; arylformamidase: BI380_13410.
* 3-Hydroxy-L-kynurenine => 3-Hydroxyanthranilate. 3-Hydroxy-L-kynurenine + H2O <=> 3-Hydroxyanthranilate + L-Alanine (R02668, EC 3.7.1.3). Catalysed by kynureninase: BI380_13415.
* 3-Hydroxyanthranilate => Cinnavalininate. 2 3-Hydroxyanthranilate + 4 Oxygen <=> Cinnavalininate + 2 Superoxide + 2 Hydrogen peroxide + 2 H+ (R02670, EC 1.11.1.6). Catalysed by catalase: BI380_07540, BI380_23225, BI380_07105.
* Indole-3-acetaldehyde => Indole-3-acetate. Indole-3-acetaldehyde + NAD+ + H2O <=> Indole-3-acetate + NADH + H+ (R02678, EC 1.2.1.3). Catalysed by aldehyde dehydrogenase (NAD+): BI380_30470, BI380_31260, BI380_23560.
* (Indol-3-yl)acetamide => Indole-3-acetate. (Indol-3-yl)acetamide + H2O <=> Indole-3-acetate + Ammonia (R03096, EC 3.5.1.4). Catalysed by amidase: BI380_28645, amiE (BI380_04405), BI380_09560.
* L-Formylkynurenine => Formylanthranilate. L-Formylkynurenine + H2O <=> Formylanthranilate + L-Alanine (R03936, EC 3.7.1.3). Catalysed by kynureninase: BI380_13415.
* Formylanthranilate => Anthranilate. Formylanthranilate + H2O <=> Formate + Anthranilate (R00988, EC 3.5.1.9). Catalysed by arylformamidase: BI380_01200; arylformamidase: BI380_13410.
* L-Kynurenine => Anthranilate. L-Kynurenine + H2O <=> Anthranilate + L-Alanine (R00987, EC 3.7.1.3). Catalysed by kynureninase: BI380_13415.
* 2-Oxoadipate => Glutaryl-CoA. 2-Oxoadipate + CoA + NAD+ <=> Glutaryl-CoA + CO2 + NADH + H+ (R01933, EC 1.2.1.-). Catalysed by dihydrolipoyl dehydrogenase: BI380_05885, BI380_06100, BI380_03460; 2-oxoglutarate dehydrogenase E2 component (dihydrolipoamide succinyltransferase): BI380_03455.
* Glutaryl-CoA => Crotonoyl-CoA. Glutaryl-CoA + Electron-transferring flavoprotein <=> Crotonoyl-CoA + Reduced electron-transferring flavoprotein + CO2 (R02488, EC 1.3.8.6). Catalysed by glutaryl-CoA dehydrogenase: BI380_13195.
* Crotonoyl-CoA => (S)-3-Hydroxybutanoyl-CoA. (S)-3-Hydroxybutanoyl-CoA <=> Crotonoyl-CoA + H2O (R03026, EC 4.2.1.17). Catalysed by enoyl-CoA hydratase: BI380_16785.
* Acetoacetyl-CoA => Acetyl-CoA. 2 Acetyl-CoA <=> CoA + Acetoacetyl-CoA (R00238, EC 2.3.1.9). Catalysed by acetyl-CoA C-acetyltransferase: BI380_04250, BI380_17725, BI380_22715, BI380_31620, BI380_00710, BI380_25000, BI380_30465, BI380_02265, BI380_21885.
* 5-Hydroxy-N-formylkynurenine => 5-Hydroxykynurenine. 5-Hydroxy-N-formylkynurenine + H2O <=> 5-Hydroxykynurenine + Formate (R04911, EC 3.5.1.9). Catalysed by arylformamidase: BI380_01200; arylformamidase: BI380_13410.
* 5-Hydroxyindoleacetaldehyde => 5-Hydroxyindoleacetate. 5-Hydroxyindoleacetaldehyde + NAD+ + H2O <=> 5-Hydroxyindoleacetate + H+ + NADH (R04903, EC 1.2.1.3). Catalysed by aldehyde dehydrogenase (NAD+): BI380_30470, BI380_31260, BI380_23560.

This pathway is Tryptophan metabolism - Delftia tsuruhatensis.
KEGG pathway dts00380
Class: Metabolism > Amino acid metabolism
